# Protein modification > phosphorylation > protein serine/threonine phosphatase superfamily > PPP Fe-Zn-dependent phosphatase families > PP1-class phosphatase

Organism: Lotus japonicus
Source: MapMan bin assignment (PLAZA 5.0)

Genes assigned to this bin (8):
- Lj1g0018705
- Lj1g0025519
- Lj3g0005765
- Lj4g0012196
- Lj5g0015686
- Lj5g0021173
- Lj6g0005616
- LjContig00141g0015736

Identifier: 18.4.25.1.1
Parent bin: Protein modification > phosphorylation > protein serine/threonine phosphatase superfamily > PPP Fe-Zn-dependent phosphatase families
